AMP biosynthesis via salvage pathway in Mucor saturninus

Class: Purine metabolism. Proteins placed by automatic annotation (unreviewed entries).

Sub-pathway: AMP from adenine
Step 1 of 1: adenine phosphoribosyltransferase (EC 2.4.2.7). Genes: INT47_004772 (A0A8H7V466)
  AMP + diphosphate = 5-phospho-alpha-D-ribose 1-diphosphate + adenine [RHEA:16609]

Sub-pathway: AMP from adenosine
Step 1 of 1: adenosine kinase (EC 2.7.1.20). Genes: INT47_007723 (A0A8H7V1N7)
  adenosine + ATP = AMP + ADP + H(+) [RHEA:20824]
